MapMan bin: Protein translocation > chloroplast > inner envelope TIC translocation system > AAA-ATPase motor complex > malate dehydrogenase component
Species: Setaria italica
Database: MapMan bin assignment (PLAZA 5.0)
Identifier: 23.1.3.4.3
Parent bin: Protein translocation > chloroplast > inner envelope TIC translocation system > AAA-ATPase motor complex

Genes assigned to this bin (3):
- Seita.3G276100
- Seita.2G401000
- Seita.6G159300
